Regulation of pyruvate metabolism

Organism: Xenopus tropicalis
Source: Reactome R-XTR-9861718; GO: regulation of small molecule metabolic process (GO:0062012)

Inferred computationally, by protein orthology, from the curated human pathway; names of forms and residue numbers follow that pathway's proteins.

Part of: Pyruvate metabolism
Sub-pathways:
- Regulation of pyruvate dehydrogenase (PDH) complex

Participating genes (sub-pathways included) (12): dlat, dld, gstz1, pdha1, pdhb, pdhx, pdk1, pdk3, pdk4, pdp1, pdpr, sirt4